Butanoate metabolism in Arthrobacter cupressi CGMCC 1 10783
Subsystem of EMBL GEMs Arthrobacter cupressi CGMCC 1 10783, a genome-scale metabolic model of Arthrobacter cupressi CGMCC 1 10783. It holds 3 reactions and 3 genes.
The model file names no subsystems; reactions are grouped by the subsystem or pathway that their identifiers have in BiGG, VMH, KEGG or MetaCyc, so a group may be only a fragment of its pathway.

1. Acetoin dehydrogenase, EC 1.1.1.303
   Nicotinamide adenine dinucleotide + R Acetoin → H+ + Nicotinamide adenine dinucleotide - reduced + Diacetyl  (cytosol)
   Genes: WP_074587330.1

2. Acetoin dehydrogenase
   Nicotinamide adenine dinucleotide phosphate + R Acetoin → H+ + Nicotinamide adenine dinucleotide phosphate - reduced + Diacetyl  (cytosol)
   Genes: WP_074587330.1

3. HCO3 equilibration reaction, EC 4.2.1.1
   CO2 + H2O ⇌ H+ + Bicarbonate  (cytosol)
   Genes: WP_074586376.1 or WP_074586798.1 (can also be spontaneous)

Genes: WP_074587330.1, WP_074586376.1, WP_074586798.1